A KEGG organism pathway
Organism: Bradyrhizobium sediminis (Prokaryotes > Bacteria > Alphaproteobacteria > Bradyrhizobium)
Genes are placed on KEGG's reference pathway by orthology. The organism may not use every step.

[Reaction sequence 1]
1. Acetyl-CoA + Oxaloacetate <=> Citrate. Citrate + CoA <=> Acetyl-CoA + H2O + Oxaloacetate (R00351, EC 2.3.3.1). Catalysed by citrate synthase: KMZ68_25110, KMZ68_25115, gltA (KMZ68_14810).
2. Citrate <=> Isocitrate. Citrate <=> cis-Aconitate + H2O (R01325, EC 4.2.1.3). Catalysed by aconitate hydratase: acnA (KMZ68_01825). Then: Isocitrate <=> cis-Aconitate + H2O (R01900, EC 4.2.1.3). Catalysed by aconitate hydratase: acnA. Alternatively: Citrate <=> Isocitrate (R01324, EC 4.2.1.3). Catalysed by aconitate hydratase: acnA.
3. Isocitrate => 2-Oxoglutarate. Isocitrate + NADP+ <=> Oxalosuccinate + NADPH + H+ (R01899, EC 1.1.1.42). Catalysed by isocitrate dehydrogenase: KMZ68_17930. Then: Oxalosuccinate <=> 2-Oxoglutarate + CO2 (R00268, EC 1.1.1.42). Catalysed by isocitrate dehydrogenase: KMZ68_17930. Alternatively: Isocitrate + NADP+ <=> 2-Oxoglutarate + CO2 + NADPH + H+ (R00267, EC 1.1.1.42). Catalysed by isocitrate dehydrogenase: KMZ68_17930.
4. 2-Oxoglutarate + Enzyme N6-(lipoyl)lysine => [Dihydrolipoyllysine-residue succinyltransferase] S-succinyldihydrolipoyllysine. 2-Oxoglutarate + Thiamin diphosphate <=> 3-Carboxy-1-hydroxypropyl-ThPP + CO2 (R00621, EC 1.2.4.2). Catalysed by 2-oxoglutarate dehydrogenase E1 component: KMZ68_01895. Then: 3-Carboxy-1-hydroxypropyl-ThPP + Enzyme N6-(lipoyl)lysine <=> [Dihydrolipoyllysine-residue succinyltransferase] S-succinyldihydrolipoyllysine + Thiamin diphosphate (R03316, EC 1.2.4.2). Catalysed by 2-oxoglutarate dehydrogenase E1 component: KMZ68_01895. Alternatively: 2-Oxoglutarate + Enzyme N6-(lipoyl)lysine <=> [Dihydrolipoyllysine-residue succinyltransferase] S-succinyldihydrolipoyllysine + CO2 (R01700, EC 1.2.4.2). Catalysed by 2-oxoglutarate dehydrogenase E1 component: KMZ68_01895.
5. [Dihydrolipoyllysine-residue succinyltransferase] S-succinyldihydrolipoyllysine <=> Succinyl-CoA + Enzyme N6-(dihydrolipoyl)lysine. Succinyl-CoA + Enzyme N6-(dihydrolipoyl)lysine <=> CoA + [Dihydrolipoyllysine-residue succinyltransferase] S-succinyldihydrolipoyllysine (R02570, EC 2.3.1.61). Catalysed by 2-oxoglutarate dehydrogenase E2 component (dihydrolipoamide succinyltransferase): odhB (KMZ68_01900).
6. Enzyme N6-(dihydrolipoyl)lysine <=> Enzyme N6-(lipoyl)lysine. Enzyme N6-(dihydrolipoyl)lysine + NAD+ <=> Enzyme N6-(lipoyl)lysine + NADH + H+ (R07618, EC 1.8.1.4). Catalysed by dihydrolipoyl dehydrogenase: KMZ68_01915, lpdA (KMZ68_14615).
Alternative to steps 4-5: 2-Oxoglutarate <=> Succinyl-CoA. 2 Reduced ferredoxin + Succinyl-CoA + CO2 + 2 H+ <=> 2 Oxidized ferredoxin + 2-Oxoglutarate + CoA (R01197, EC 1.2.7.11, 1.2.7.3). Catalysed by 2-oxoglutarate/2-oxoacid ferredoxin oxidoreductase subunit alpha: KMZ68_06505; 2-oxoglutarate/2-oxoacid ferredoxin oxidoreductase subunit beta: KMZ68_06500.
7. Succinyl-CoA <=> Succinate. ATP + Succinate + CoA <=> ADP + Orthophosphate + Succinyl-CoA (R00405, EC 6.2.1.5). Catalysed by succinyl-CoA synthetase alpha subunit: sucD (KMZ68_01890); succinyl-CoA synthetase beta subunit: sucC (KMZ68_01880).
8. Succinate <=> Fumarate. Quinone + Succinate <=> Hydroquinone + Fumarate (R02164, EC 1.3.5.1). Catalysed by succinate dehydrogenase flavoprotein subunit: KMZ68_01555; succinate dehydrogenase iron-sulfur subunit: KMZ68_01550; succinate dehydrogenase cytochrome b subunit: sdhC (KMZ68_01565); succinate dehydrogenase membrane anchor subunit: sdhD (KMZ68_01560).
9. Fumarate <=> (S)-Malate. (S)-Malate <=> Fumarate + H2O (R01082, EC 4.2.1.2). Catalysed by fumarate hydratase, class I: KMZ68_18160; fumarate hydratase, class II: fumC (KMZ68_20690).
10. (S)-Malate <=> Oxaloacetate. (S)-Malate + NAD+ <=> Oxaloacetate + NADH + H+ (R00342, EC 1.1.1.37). Catalysed by malate dehydrogenase: mdh (KMZ68_01875).

[Reaction sequence 2]
1. Pyruvate + Thiamin diphosphate => 2-(alpha-Hydroxyethyl)thiamine diphosphate. Pyruvate + Thiamin diphosphate <=> 2-(alpha-Hydroxyethyl)thiamine diphosphate + CO2 (R00014, EC 1.2.4.1). Catalysed by pyruvate dehydrogenase E1 component subunit alpha: pdhA (KMZ68_07375), pdhA (KMZ68_14640); pyruvate dehydrogenase E1 component subunit beta: KMZ68_07380, KMZ68_14635; pyruvate dehydrogenase E1 component: KMZ68_09050.
2. 2-(alpha-Hydroxyethyl)thiamine diphosphate + Enzyme N6-(lipoyl)lysine <=> [Dihydrolipoyllysine-residue acetyltransferase] S-acetyldihydrolipoyllysine + Thiamin diphosphate (R03270, EC 1.2.4.1). Catalysed by pyruvate dehydrogenase E1 component subunit alpha: pdhA; pyruvate dehydrogenase E1 component subunit beta: KMZ68_07380, KMZ68_14635; pyruvate dehydrogenase E1 component: KMZ68_09050.
3. [Dihydrolipoyllysine-residue acetyltransferase] S-acetyldihydrolipoyllysine <=> Acetyl-CoA + Enzyme N6-(dihydrolipoyl)lysine. Acetyl-CoA + Enzyme N6-(dihydrolipoyl)lysine <=> CoA + [Dihydrolipoyllysine-residue acetyltransferase] S-acetyldihydrolipoyllysine (R02569, EC 2.3.1.12). Catalysed by pyruvate dehydrogenase E2 component (dihydrolipoyllysine-residue acetyltransferase): KMZ68_14625.
Alternative to steps 1-3: Pyruvate => Acetyl-CoA. Pyruvate + CoA + NAD+ <=> Acetyl-CoA + CO2 + NADH + H+ (R00209, EC 1.2.1.104). Catalysed by pyruvate dehydrogenase E1 component subunit alpha: pdhA; pyruvate dehydrogenase E1 component subunit beta: KMZ68_07380, KMZ68_14635; pyruvate dehydrogenase E1 component: KMZ68_09050; dihydrolipoyl dehydrogenase: KMZ68_01915, lpdA; pyruvate dehydrogenase E2 component (dihydrolipoyllysine-residue acetyltransferase): KMZ68_14625. Alternatively: 2 Reduced ferredoxin + Acetyl-CoA + CO2 + 2 H+ <=> 2 Oxidized ferredoxin + Pyruvate + CoA (R01196, EC 1.2.7.11). Catalysed by 2-oxoglutarate/2-oxoacid ferredoxin oxidoreductase subunit alpha: KMZ68_06505; 2-oxoglutarate/2-oxoacid ferredoxin oxidoreductase subunit beta: KMZ68_06500.
4. Enzyme N6-(dihydrolipoyl)lysine <=> Enzyme N6-(lipoyl)lysine. Reaction R07618 (KMZ68_01915, lpdA), as in step 6 of reaction sequence 1.

[Further reactions]
Oxaloacetate => Phosphoenolpyruvate. ATP + Oxaloacetate <=> ADP + Phosphoenolpyruvate + CO2 (R00341, EC 4.1.1.49). Catalysed by phosphoenolpyruvate carboxykinase (ATP): KMZ68_24510.

[Compounds on the reference map, across all species]
Pyruvate; Acetyl-CoA; 2-Oxoglutarate; Oxaloacetate; Succinate; Thiamin diphosphate; Phosphoenolpyruvate; Succinyl-CoA; Fumarate; (S)-Malate; Citrate; Isocitrate; cis-Aconitate; 2-(alpha-Hydroxyethyl)thiamine diphosphate; Oxalosuccinate; 3-Carboxy-1-hydroxypropyl-ThPP; Enzyme N6-(lipoyl)lysine; Enzyme N6-(dihydrolipoyl)lysine; [Dihydrolipoyllysine-residue succinyltransferase] S-succinyldihydrolipoyllysine; [Dihydrolipoyllysine-residue acetyltransferase] S-acetyldihydrolipoyllysine

This pathway is Citrate cycle (TCA cycle) - Bradyrhizobium sediminis.
KEGG pathway bsei00020
Class: Metabolism > Carbohydrate metabolism

The citrate cycle (TCA cycle, Krebs cycle) is an important aerobic pathway for the final steps of the oxidation of carbohydrates and fatty acids. The cycle starts with acetyl-CoA, the activated form of acetate, derived from glycolysis and pyruvate oxidation for carbohydrates and from beta oxidation of fatty acids. The two-carbon acetyl group in acetyl-CoA is transferred to the four-carbon compound of oxaloacetate to form the six-carbon compound of citrate. In a series of reactions two carbons in citrate are oxidized to CO2 and the reaction pathway supplies NADH for use in the oxidative phosphorylation and other metabolic processes. The pathway also supplies important precursor metabolites including 2-oxoglutarate. At the end of the cycle the remaining four-carbon part is transformed back to oxaloacetate. According to the genome sequence data, many organisms seem to lack genes for the full cycle, but contain genes for specific segments.

[Modules complete in this genome]
Citrate cycle, first carbon oxidation, oxaloacetate => 2-oxoglutarate (M00010)
Citrate cycle, second carbon oxidation, 2-oxoglutarate => oxaloacetate (M00011)
Gluconeogenesis, oxaloacetate => fructose-6P (M00003)
Citrate cycle (TCA cycle, Krebs cycle) (M00009)
Pyruvate oxidation, pyruvate => acetyl-CoA (M00307)

[Related pathways]
Glycolysis / Gluconeogenesis; Ascorbate and aldarate metabolism; Fatty acid biosynthesis; Fatty acid degradation; Oxidative phosphorylation; Arginine biosynthesis; Alanine, aspartate and glutamate metabolism; Valine, leucine and isoleucine degradation; Tyrosine metabolism; D-Amino acid metabolism; Glyoxylate and dicarboxylate metabolism
